Threonine biosynthesis in Microbulbifer agarilyticus GP101

Genome GCF_001999945.1 (Gammaproteobacteria); 2 of 3 orthologous groups present.

- SrkA, Homoserine kinase (COG2334; EC 2.7.1.39): Mag101_RS16210 (WP_077407419.1, 328 aa)
- ThrC, Threonine synthase (COG0498; EC 4.2.3.1): Mag101_RS10670 (WP_077404575.1, 463 aa)
Not found in this genome: ThrB (COG0083)
